MapMan bin: Lipid metabolism > fatty acid biosynthesis > acetyl-CoA carboxylation > polymeric acetyl-CoA carboxylase complex > BC-BCCP-BADC subcomplex
Species: Chenopodium quinoa
Database: MapMan bin assignment (PLAZA 5.0)
Identifier: 5.1.3.2.3
Parent bin: Lipid metabolism > fatty acid biosynthesis > acetyl-CoA carboxylation > polymeric acetyl-CoA carboxylase complex
Child terms with annotated genes: Lipid metabolism > fatty acid biosynthesis > acetyl-CoA carboxylation > polymeric acetyl-CoA carboxylase complex > BC-BCCP-BADC subcomplex > biotin carboxylase subunit (BC) (1); Lipid metabolism > fatty acid biosynthesis > acetyl-CoA carboxylation > polymeric acetyl-CoA carboxylase complex > BC-BCCP-BADC subcomplex > biotin carboxyl carrier subunit (BCCP) (4); Lipid metabolism > fatty acid biosynthesis > acetyl-CoA carboxylation > polymeric acetyl-CoA carboxylase complex > BC-BCCP-BADC subcomplex > regulatory subunit (BADC) (4)

Lipid metabolism > fatty acid biosynthesis > acetyl-CoA carboxylation > polymeric acetyl-CoA carboxylase complex > BC-BCCP-BADC subcomplex > biotin carboxylase subunit (BC) (1):
- LOC110696754 (biotin carboxylase 2, chloroplastic)

Lipid metabolism > fatty acid biosynthesis > acetyl-CoA carboxylation > polymeric acetyl-CoA carboxylase complex > BC-BCCP-BADC subcomplex > biotin carboxyl carrier subunit (BCCP) (4):
- AUR62018912
- AUR62027735
- LOC110733108 (biotin carboxyl carrier protein of acetyl-CoA carboxylase 1, chloroplastic-like)
- LOC110734348 (biotin carboxyl carrier protein of acetyl-CoA carboxylase, chloroplastic-like)

Lipid metabolism > fatty acid biosynthesis > acetyl-CoA carboxylation > polymeric acetyl-CoA carboxylase complex > BC-BCCP-BADC subcomplex > regulatory subunit (BADC) (4):
AUR62011559, AUR62012319, AUR62016378, LOC110699351
